Path2Models BMID000000140280: Glycolysis / Gluconeogenesis
Organism: Mycobacterium intracellulare MOTT-64
37 reactions and 52 genes.
The model assigns no subsystems; reactions are grouped by the KEGG pathway of their KEGG reaction, so a group may be only a fragment of its pathway. Arrows are two-way because the pipeline did not curate directions.

1. D-fructose-1,6-bisphosphate D-glyceraldehyde-3-phosphate-lyase (glycerone-phosphate-forming) (MNXR2184_i), EC 4.1.2.13
   D-fructofuranose 1,6-bisphosphate(4-) <=> D-glyceraldehyde 3-phosphate + glycerone phosphate  (intracellular)
   Genes: fbaA [OCQ_47970] or OCQ_RS25360 [OCQ_52090]

2. D-glyceraldehyde-3-phosphate:NAD+ oxidoreductase (phosphorylating) (MNXR2549_i), EC 1.2.1.12, 1.2.1.13, 1.2.1.59
   H(+) + NADH(2-) + 3-phosphonato-D-glyceroyl phosphate(4-) <=> D-glyceraldehyde 3-phosphate + NAD(+) + phosphate  (intracellular)
   Genes: gap [OCQ_33020]

3. D-glyceraldehyde-3-phosphate aldose-ketose-isomerase (MNXR5115_i), EC 5.3.1.1
   glycerone phosphate <=> D-glyceraldehyde 3-phosphate  (intracellular)
   Genes: tpiA [OCQ_33000]

4. D-glyceraldehyde-3-phosphate:NADP+ oxidoreductase (phosphorylating) (MNXR2550_i), EC 1.2.1.13, 1.2.1.59
   H(+) + 3-phosphonato-D-glyceroyl phosphate(4-) + NADPH <=> NADP(+) + D-glyceraldehyde 3-phosphate + phosphate  (intracellular)
   Genes: gap [OCQ_33020]

5. Ethanol:NADP+ oxidoreductase (MNXR649_i), EC 1.1.1.1, 1.1.1.184, 1.1.1.191, 1.1.1.2, 1.1.1.21, 1.1.1.215, 1.1.1.263, 1.1.1.265, 1.1.1.283, 1.1.1.71, 1.1.1.72, 1.1.1.79, 1.1.1.91
   H(+) + NADPH + acetaldehyde <=> ethanol + NADP(+)  (intracellular)
   Genes: OCQ_RS03020 [OCQ_06130] or OCQ_RS08545 [OCQ_17300] or OCQ_RS12475 [OCQ_25430] or OCQ_RS13715 [OCQ_28100] or OCQ_RS25030 [OCQ_51420]

6. ethanol:NAD+ oxidoreductase (MNXR648_i), EC 1.1.1.1, 1.1.1.6, 1.1.1.71, 1.1.1.78
   H(+) + NADH(2-) + acetaldehyde <=> ethanol + NAD(+)  (intracellular)
   Genes: OCQ_RS03020 [OCQ_06130] or OCQ_RS08545 [OCQ_17300] or OCQ_RS12475 [OCQ_25430] or OCQ_RS13715 [OCQ_28100] or OCQ_RS25030 [OCQ_51420]

7. ethanol:cytochrome c oxidoreductase (MNXR59803_i), EC 1.1.2.8
   2 H(+) + 2 ferrocytochrome c + acetaldehyde <=> 2 ferricytochrome c + ethanol  (intracellular)
   Genes: OCQ_RS03020 [OCQ_06130] or OCQ_RS08545 [OCQ_17300] or OCQ_RS12475 [OCQ_25430] or OCQ_RS13715 [OCQ_28100] or OCQ_RS25030 [OCQ_51420]

8. ethanol:cytochrome c oxidoreductase (MNXR61040_i), EC 1.1.2.7
   2 H(+) + 2 a reduced cytochrome cL + acetaldehyde <=> ethanol + 2 Cytochrome cL  (intracellular)
   Genes: OCQ_RS03020 [OCQ_06130] or OCQ_RS08545 [OCQ_17300] or OCQ_RS12475 [OCQ_25430] or OCQ_RS13715 [OCQ_28100] or OCQ_RS25030 [OCQ_51420]

9. enzyme N6-(dihydrolipoyl)lysine:NAD+ oxidoreductase (MNXR60456_i), EC 1.8.1.4
   H(+) + NADH(2-) + Enzyme N6-(lipoyl)lysine <=> dihydrolipoylprotein + NAD(+)  (intracellular)
   Genes: OCQ_RS03205 [OCQ_06500] or OCQ_RS20815 [OCQ_42720] or lpdA [OCQ_46880] or OCQ_RS07640 [OCQ_15420] or OCQ_RS07645 [OCQ_15430] or sucB [OCQ_21340] or OCQ_RS03680 [OCQ_07410] or pdhA [OCQ_15080] or bkdB [OCQ_15090] or OCQ_RS07470 [OCQ_15100] or aceE [OCQ_20940] or OCQ_RS12900 [OCQ_26360] or OCQ_RS12905 [OCQ_26370]

10. acetyl-CoA:enzyme N6-(dihydrolipoyl)lysine S-acetyltransferase (MNXR15075_i), EC 2.3.1.12
   dihydrolipoylprotein + acetyl-CoA(4-) <=> CoA + [Dihydrolipoyllysine-residue acetyltransferase] S-acetyldihydrolipoyllysine  (intracellular)
   Genes: OCQ_RS07470 [OCQ_15100] or OCQ_RS03205 [OCQ_06500] or OCQ_RS03680 [OCQ_07410] or pdhA [OCQ_15080] or bkdB [OCQ_15090] or aceE [OCQ_20940] or OCQ_RS12900 [OCQ_26360] or OCQ_RS12905 [OCQ_26370] or OCQ_RS20815 [OCQ_42720] or lpdA [OCQ_46880]

11. R03270 (MNXR59470_i), EC 1.2.4.1
   H(+) + [Dihydrolipoyllysine-residue acetyltransferase] S-acetyldihydrolipoyllysine + Thiamine diphosphate <=> 2-Hydroxyethyl-ThPP + Enzyme N6-(lipoyl)lysine  (intracellular)
   Genes: OCQ_RS03680 [OCQ_07410] or pdhA [OCQ_15080] or bkdB [OCQ_15090] or aceE [OCQ_20940] or OCQ_RS12900 [OCQ_26360] or OCQ_RS12905 [OCQ_26370] or OCQ_RS03205 [OCQ_06500] or OCQ_RS07470 [OCQ_15100] or OCQ_RS20815 [OCQ_42720] or lpdA [OCQ_46880]

12. pyruvate:thiamin diphosphate acetaldehydetransferase (decarboxylating) (MNXR59103_i), EC 1.2.4.1, 2.2.1.6, 4.1.1.1
   H(+) + H(+) + pyruvate + Thiamine diphosphate <=> CO(2) + 2-Hydroxyethyl-ThPP  (intracellular)
   Genes: OCQ_RS03680 [OCQ_07410] or pdhA [OCQ_15080] or bkdB [OCQ_15090] or aceE [OCQ_20940] or OCQ_RS12900 [OCQ_26360] or OCQ_RS12905 [OCQ_26370] or OCQ_RS02820 [OCQ_05720] or OCQ_RS12660 [OCQ_25830] or OCQ_RS18245 [OCQ_37460] or ilvN [OCQ_37900] or OCQ_RS18465 [OCQ_37910] or OCQ_RS21580 [OCQ_44260] or OCQ_RS24100 [OCQ_49490] or OCQ_RS03205 [OCQ_06500] or OCQ_RS07470 [OCQ_15100] or OCQ_RS20815 [OCQ_42720] or lpdA [OCQ_46880]

13. GTP:oxaloacetate carboxy-lyase (adding GTP;phosphoenolpyruvate-forming) (MNXR55831_i), EC 4.1.1.32
   H(+) + oxaloacetate + GTP <=> CO(2) + GDP(2-) + phosphoenolpyruvate  (intracellular)
   Genes: OCQ_RS24280 [OCQ_49890] or ppc [OCQ_32980]

14. ITP:oxaloacetate carboxy-lyase (adding ITP; phosphoenolpyruvate-forming) (MNXR57656_i), EC 4.1.1.32, 4.1.1.49
   H(+) + CO(2) + phosphoenolpyruvate + IDP <=> ITP(3-) + oxaloacetate  (intracellular)
   Genes: OCQ_RS24280 [OCQ_49890] or ppc [OCQ_32980]

15. ATP:oxaloacetate carboxy-lyase (transphosphorylating;phosphoenolpyruvate-forming) (MNXR4383_i), EC 4.1.1.49
   CO(2) + ADP + phosphoenolpyruvate <=> ATP + oxaloacetate  (intracellular)
   Genes: ppc [OCQ_32980] or OCQ_RS24280 [OCQ_49890]

16. pyruvate:ferredoxin 2-oxidoreductase (CoA-acetylating) (MNXR56605_i), EC 1.2.7.-, 1.2.7.1
   H(+) + CO(2) + reduced ferredoxin + acetyl-CoA(4-) <=> CoA + oxidized ferredoxin + pyruvate  (intracellular)
   Genes: OCQ_RS03205 [OCQ_06500] or OCQ_RS03680 [OCQ_07410] or pdhA [OCQ_15080] or bkdB [OCQ_15090] or OCQ_RS07470 [OCQ_15100] or aceE [OCQ_20940] or OCQ_RS12900 [OCQ_26360] or OCQ_RS12905 [OCQ_26370] or OCQ_RS20815 [OCQ_42720] or lpdA [OCQ_46880]

17. ATP:pyruvate 2-O-phosphotransferase (MNXR4545_i), EC 2.7.1.40
   pyruvate + ATP <=> H(+) + ADP + phosphoenolpyruvate  (intracellular)
   Genes: pyk [OCQ_30790] or ndk [OCQ_15500] or OCQ_RS08295 [OCQ_16810] or OCQ_RS13585 [OCQ_27810]

18. 2-phospho-D-glycerate hydro-lyase (phosphoenolpyruvate-forming) (MNXR1898_i), EC 4.2.1.11
   H2O + phosphoenolpyruvate <=> 2-phospho-D-glycerate  (intracellular)
   Genes: eno [OCQ_10620]

19. 2-Phospho-D-glycerate 2,3-phosphomutase (MNXR4195_i), EC 5.4.2.1, 5.4.2.4
   3-phospho-D-glycerate <=> 2-phospho-D-glycerate  (intracellular)
   Genes: OCQ_RS00955 [OCQ_01940] or OCQ_RS01355 [OCQ_02730] or gpgP [OCQ_15700] or OCQ_RS10385 [OCQ_21080] or OCQ_RS20135 [OCQ_41320] or OCQ_RS22720 [OCQ_46590]

20. (S)-Lactate:NAD+ oxidoreductase (MNXR3215_i), EC 1.1.1.27
   H(+) + NADH(2-) + pyruvate <=> (S)-lactate + NAD(+)  (intracellular)
   Genes: OCQ_RS12405 [OCQ_25290] or mftD [OCQ_44790]

21. ATP:D-fructose-6-phosphate 1-phosphotransferase (MNXR39694_i), EC 2.7.1.11
   H(+) + D-fructofuranose 1,6-bisphosphate(4-) + ADP <=> ATP + beta-D-fructofuranose 6-phosphate(2-)  (intracellular)
   Genes: OCQ_RS18495 [OCQ_37980] or glpX [OCQ_11290]

22. D-Fructose-1,6-bisphosphate 1-phosphohydrolase (MNXR39683_i), EC 3.1.3.11
   H2O + D-fructofuranose 1,6-bisphosphate(4-) <=> beta-D-fructofuranose 6-phosphate(2-) + phosphate  (intracellular)
   Genes: glpX [OCQ_11290] or OCQ_RS18495 [OCQ_37980]

23. alpha-D-Glucose 6-phosphate ketol-isomerase (MNXR35757_i), EC 5.3.1.9
   beta-D-fructofuranose 6-phosphate(2-) <=> alpha-D-glucose 6-phosphate(2-)  (intracellular)
   Genes: pgi [OCQ_09490]

24. alpha-D-Glucose 1-phosphate 1,6-phosphomutase (MNXR34277_i), EC 5.4.2.10, 5.4.2.2, 5.4.2.5, 5.4.2.6, 5.4.2.8
   alpha-D-glucose 6-phosphate(2-) <=> alpha-D-glucose 1-phosphate(2-)  (intracellular)
   Genes: pgm [OCQ_39260]

25. alpha-D-Glucose 6-phosphate ketol-isomerase (MNXR6501_i), EC 5.1.3.15, 5.3.1.9
   alpha-D-glucose 6-phosphate(2-) <=> beta-D-glucose 6-phosphate(2-)  (intracellular)
   Genes: pgi [OCQ_09490]

26. D-glucose-6-phosphate aldose-ketose-isomerase (MNXR31472_i), EC 5.3.1.9
   beta-D-fructofuranose 6-phosphate(2-) <=> beta-D-glucose 6-phosphate(2-)  (intracellular)
   Genes: pgi [OCQ_09490]

27. ATP:beta-D-glucose 6-phosphotransferase (MNXR5673_i), EC 2.7.1.1, 2.7.1.2
   H(+) + beta-D-glucose 6-phosphate(2-) + ADP <=> beta-D-glucose + ATP  (intracellular)
   Genes: OCQ_RS22010 [OCQ_45190] or ppgK [OCQ_35460]

28. Polyphosphate:D-glucose 6-phosphotransferase (MNXR14975_i), EC 2.7.1.63
   beta-D-glucose + an oligophosphate <=> an oligophosphate + beta-D-glucose 6-phosphate(2-)  (intracellular)
   Genes: ppgK [OCQ_35460] or OCQ_RS22010 [OCQ_45190]

29. Polyphosphate:D-glucose 6-phosphotransferase (MNXR14977_i), EC 2.7.1.63
   an oligophosphate + alpha-D-glucose <=> an oligophosphate + alpha-D-glucose 6-phosphate(2-)  (intracellular)
   Genes: ppgK [OCQ_35460] or OCQ_RS22010 [OCQ_45190]

30. ATP:alpha-D-glucose 6-phosphotransferase (MNXR14890_i), EC 2.7.1.1, 2.7.1.2
   H(+) + alpha-D-glucose 6-phosphate(2-) + ADP <=> ATP + alpha-D-glucose  (intracellular)
   Genes: OCQ_RS22010 [OCQ_45190] or ppgK [OCQ_35460]

31. alpha-D-Glucose 6-phosphate phosphohydrolase (MNXR14892_i), EC 3.1.3.9
   H2O + alpha-D-glucose 6-phosphate(2-) <=> phosphate + alpha-D-glucose  (intracellular)
   Genes: ppgK [OCQ_35460] or OCQ_RS22010 [OCQ_45190]

32. ADP:D-glucose 6-phosphotransferase (MNXR18584_i), EC 2.7.1.147
   H(+) + AMP + alpha-D-glucose 6-phosphate(2-) <=> ADP + alpha-D-glucose  (intracellular)
   Genes: ppgK [OCQ_35460] or OCQ_RS22010 [OCQ_45190]

33. ADP:D-glucose 6-phosphotransferase (MNXR18585_i), EC 2.7.1.147
   H(+) + AMP + beta-D-glucose 6-phosphate(2-) <=> beta-D-glucose + ADP  (intracellular)
   Genes: ppgK [OCQ_35460] or OCQ_RS22010 [OCQ_45190]

34. ADP:D-fructose-6-phosphate 1-phosphotransferase (MNXR39702_i), EC 2.7.1.146
   H(+) + AMP + D-fructofuranose 1,6-bisphosphate(4-) <=> ADP + beta-D-fructofuranose 6-phosphate(2-)  (intracellular)
   Genes: glpX [OCQ_11290] or OCQ_RS18495 [OCQ_37980]

35. ATP:3-phospho-D-glycerate 1-phosphotransferase (MNXR4189_i), EC 2.7.2.3
   3-phosphonato-D-glyceroyl phosphate(4-) + ADP <=> 3-phospho-D-glycerate + ATP  (intracellular)
   Genes: OCQ_RS16050 [OCQ_33010]

36. Acetate:CoA ligase (AMP-forming) (MNXR453_i), EC 6.2.1.1
   diphosphate(3-) + AMP + acetyl-CoA(4-) <=> CoA + acetate + ATP  (intracellular)
   Genes: acs [OCQ_04080]

37. Acetate:CoA ligase (ADP-forming) (MNXR9724_i), EC 6.2.1.13
   CoA + acetate + ATP <=> acetyl-CoA(4-) + ADP + phosphate  (intracellular)
   Genes: acs [OCQ_04080]

Genes: fbaA, OCQ_RS25360, OCQ_RS03020, OCQ_RS08545, OCQ_RS12475, OCQ_RS13715, OCQ_RS25030, OCQ_RS03680, pdhA, bkdB, aceE, OCQ_RS12900, OCQ_RS12905, OCQ_RS02820, OCQ_RS12660, OCQ_RS18245, ilvN, OCQ_RS18465, OCQ_RS21580, OCQ_RS24100, OCQ_RS03205, OCQ_RS07470, OCQ_RS20815, lpdA, pyk, ndk, OCQ_RS08295, OCQ_RS13585, eno, OCQ_RS00955, OCQ_RS01355, gpgP, OCQ_RS10385, OCQ_RS20135, OCQ_RS22720, gap, tpiA, OCQ_RS18495, glpX, pgi, pgm, OCQ_RS22010, ppgK, OCQ_RS07640, OCQ_RS07645, sucB, OCQ_RS16050, OCQ_RS24280, ppc, acs, OCQ_RS12405, mftD